# ABC transporters - Vibrio gigantis
KEGG pathway vgi02010
Organism: Vibrio gigantis (Prokaryotes > Bacteria > other Gammaproteobacteria > Vibrio)
Derived from the reference map by orthology, which does not show that the pathway is active here.
Only part of this genome's gene assignments is listed here.
Class: Environmental Information Processing > Membrane transport

Interactions and regulation (reference wiring, genes placed by orthology)
- Orthophosphate is linked to the complex of pstB + pstA (relation type not given).
- Tungstate is linked to MID13_08080 [tupC] (relation type not given).
- Orthophosphoric monoester is linked to the complex of phnC + phnE + phnD (relation type not given).
- L-Arginine is linked to the complex of artP + artM (relation type not given).
- Spermidine/Putrescine is linked to the complex of potA + potB + potC (relation type not given).
- Thiamine is linked to the complex of thiQ + thiP (relation type not given).
- Fe3+ is linked to the complex of MID13_12685 [afuC]/MID13_21160 [afuC] + MID13_21155 [afuB] + MID13_21170 [afuA] (relation type not given).
- Molybdate is linked to the complex of modC + modB + modA (relation type not given).
- L-Amino acid is linked to the complex of MID13_08520 [aapP] + MID13_08515 [aapM] (relation type not given).
- Lipoprotein is linked to the complex of lolD + lolC/lolE (relation type not given).
- L-Arginine/L-Ornithine is linked to the complex of MID13_10325 [aotP] + MID13_10315 [aotQ] (relation type not given).
- Lipopolysaccharide is linked to the complex of lptB + lptG + lptF (relation type not given).
- Heme is linked to the complex of ccmA + ccmB (relation type not given).
- Maltose/Maltodextrin is linked to the complex of malK/ugpC + malG + malF + malE (relation type not given).
- Betaine/Choline/L-Proline is linked to the complex of proV/choV/MID13_07965 [proV] + proW + MID13_15960 [proX] (relation type not given).
- Galactose oligosaccharide/Cyclomaltodextrin/Maltodextrin is linked to malK/ugpC (relation type not given).
- Melibiose/Raffinose/Isomaltotriose is linked to ugpC (relation type not given).
- Mannitol/D-Sorbitol is linked to malK/ugpC (relation type not given).
- D-Methionine is linked to metN (relation type not given).
- Sucrose/Maltose/alpha,alpha-Trehalose is linked to ugpC (relation type not given).
- Pectate/D-Galacturonate is linked to ugpC (relation type not given).
- Oligopeptide is linked to the complex of MID13_10635 [oppD] + oppC + oppB + MID13_16995 [oppA] (relation type not given).
- alpha,alpha-Trehalose/Maltose is linked to malK (relation type not given).
- Cellobiose is linked to ugpC (relation type not given).
- alpha-1,5-L-Arabinobiose/alpha-1,5-L-Arabinotriose/alpha-1,5-L-Arabinotetraose is linked to ugpC (relation type not given).
- Chitobiose is linked to ugpC (relation type not given).
- Fe(III)dicitrate is linked to fecE (relation type not given).
- Phospholipid is linked to the complex of mlaF + mlaE + MID13_13630 [mlaC] + mlaD (relation type not given).
- Vitamin B12 is linked to the complex of btuD + btuC + btuF (relation type not given).
- Fe(III)hydroxamate is linked to the complex of MID13_20705 [fhuD] + fhuB + MID13_07365 [fhuC]/MID13_20725 [fhuC] (relation type not given).
- D-Glucose/D-Mannose is linked to ugpC (relation type not given).
- Zinc cation is linked to znuC/MID13_19750 [znuC] (relation type not given).
- AI-2/D-Ribose/D-Xylose is linked to the complex of rbsA + rbsC (relation type not given).

Genes
- proV (MID13_05715): glycine betaine/L-proline ABC transporter ATP-binding protein ProV [K02000; EC 7.6.2.9]
- MID13_07965: glycine betaine/L-proline ABC transporter ATP-binding protein [K02000; EC 7.6.2.9]
- choV (MID13_15970): choline ABC transporter ATP-binding protein [K02000; EC 7.6.2.9]
- proW (MID13_05720): glycine betaine/L-proline ABC transporter permease ProW [K02001]
- MID13_15960: choline ABC transporter substrate-binding protein [K02002]
- MID13_12685: ABC transporter ATP-binding protein [K02010; EC 7.2.2.7]
- MID13_21160: putative 2-aminoethylphosphonate ABC transporter ATP-binding protein [K02010; EC 7.2.2.7]
- MID13_21155: putative 2-aminoethylphosphonate ABC transporter permease subunit [K02011]
- MID13_21170: putative 2-aminoethylphosphonate ABC transporter substrate-binding protein [K02012]
- modC (MID13_19580): molybdenum ABC transporter ATP-binding protein ModC [K02017; EC 7.3.2.5]
- modB (MID13_19585): molybdate transport system permease protein [K02018]
- modA (MID13_19590): molybdate transport system substrate-binding protein [K02020]
- pstB (MID13_02895): phosphate ABC transporter ATP-binding protein PstB [K02036; EC 7.3.2.1]
- pstB (MID13_16915): phosphate ABC transporter ATP-binding protein PstB [K02036; EC 7.3.2.1]
- pstA (MID13_02890): phosphate transport system permease protein [K02038]
- pstA (MID13_16910): phosphate transport system permease protein [K02038]
- phnC (MID13_21890): phosphonate ABC transporter ATP-binding protein [K02041; EC 7.3.2.2]
- phnC (MID13_22160): phosphonate ABC transporter ATP-binding protein [K02041; EC 7.3.2.2]
- phnE (MID13_21880): phosphonate transport system permease protein [K02042]
- phnE (MID13_22150): phosphonate transport system permease protein [K02042]
- phnE (MID13_22155): phosphonate transport system permease protein [K02042]
- phnD (MID13_21885): phosphonate transport system substrate-binding protein [K02044]
- phnD (MID13_22165): phosphonate transport system substrate-binding protein [K02044]
- thiQ (MID13_13720): thiamine ABC transporter ATP-binding protein [K02062; EC 7.6.2.15]
- thiP (MID13_13725): thiamine transport system permease protein [K02063]
- mlaF (MID13_13645): phospholipid/cholesterol/gamma-HCH transport system ATP-binding protein [K02065]
- mlaE (MID13_13640): phospholipid/cholesterol/gamma-HCH transport system permease protein [K02066]
- mlaD (MID13_13635): phospholipid/cholesterol/gamma-HCH transport system substrate-binding protein [K02067]
- metN (MID13_11970): D-methionine transport system ATP-binding protein [K02071]
- ccmA (MID13_04170): cytochrome c biogenesis heme-transporting ATPase CcmA [K02193; EC 7.6.2.5]
- ccmB (MID13_04175): heme exporter protein B [K02194]
- ccmD (MID13_04185): heme exporter protein D [K02196]
- btuC (MID13_06885): vitamin B12 transport system permease protein [K06073]
- btuD (MID13_06890): vitamin B12 ABC transporter ATP-binding protein BtuD [K06074; EC 7.6.2.8]
- rbsD (MID13_18290): D-ribose pyranase [K06726; EC 5.4.99.62]
- MID13_08080: energy-coupling factor ABC transporter ATP-binding protein [K06857; EC 7.3.2.6]
- btuF (MID13_02410): vitamin B12 transport system substrate-binding protein [K06858]
- lptB (MID13_13675): LPS export ABC transporter ATP-binding protein [K06861; EC 7.5.2.5]
- lptF (MID13_13535): lipopolysaccharide export system permease protein [K07091]
- MID13_13630: phospholipid-binding protein MlaC [K07323]
- lolC (MID13_05155): lipoprotein-releasing system permease protein [K09808]
- lolE (MID13_05165): lipoprotein-releasing system permease protein [K09808]
- lolD (MID13_05160): lipoprotein-releasing system ATP-binding protein [K09810; EC 7.6.2.-]
- ftsX (MID13_14930): cell division transport system permease protein [K09811]
- ftsE (MID13_14935): cell division transport system ATP-binding protein [K09812]
- znuC (MID13_11245): zinc ABC transporter ATP-binding protein ZnuC [K09817; EC 7.2.2.20]
- MID13_19750: metal ABC transporter ATP-binding protein [K09817; EC 7.2.2.20]
- MID13_08515: amino acid ABC transporter permease [K09971]
- MID13_08520: amino acid ABC transporter ATP-binding protein [K09972; EC 7.4.2.1]
- artM (MID13_07780): arginine transport system permease protein [K09998]
- artP (MID13_07765): arginine ABC transporter ATP-binding protein ArtP [K10000; EC 7.4.2.1]
- MID13_10315: ABC transporter permease [K10024]
- MID13_10325: ABC transporter ATP-binding protein [K10025; EC 7.4.2.1]
- malE (MID13_16970): maltose/maltodextrin transport system substrate-binding protein [K10108]
- malF (MID13_16975): maltose/maltodextrin transport system permease protein [K10109]
- malG (MID13_16980): maltose/maltodextrin transport system permease protein [K10110]
- malK (MID13_16965): multiple sugar transport system ATP-binding protein [K10111; EC 7.5.2.-]
- ugpC (MID13_04305): multiple sugar transport system ATP-binding protein [K10112; EC 7.5.2.-]
- ugpC (MID13_23005): multiple sugar transport system ATP-binding protein [K10112; EC 7.5.2.-]
- ugpC (MID13_22470): oligogalacturonide transport system ATP-binding protein [K10195]
- rbsC (MID13_18280): ribose transport system permease protein [K10440]
- rbsA (MID13_18285): ribose ABC transporter ATP-binding protein RbsA [K10441; EC 7.5.2.7]
- MID13_07365: ABC transporter ATP-binding protein [K10829; EC 7.2.2.16]
- MID13_20725: ABC transporter ATP-binding protein [K10829; EC 7.2.2.16]
- potC (MID13_08245): spermidine/putrescine transport system permease protein [K11070]
- potB (MID13_08250): spermidine/putrescine transport system permease protein [K11071]
- potA (MID13_08255): spermidine/putrescine ABC transporter ATP-binding protein PotA [K11072; EC 7.6.2.11]
- msbA (MID13_05180): lipid A ABC transporter ATP-binding protein/permease MsbA [K11085; EC 7.5.2.6]
- lptG (MID13_13530): lipopolysaccharide export system permease protein [K11720]
- MID13_05230: ABC transporter permease subunit [K13894]
- MID13_18320: microcin C ABC transporter permease YejB [K13894]
- yejF (MID13_18330): microcin C transport system ATP-binding protein [K13896]
- MID13_16995: peptide ABC transporter substrate-binding protein [K15580]
- oppB (MID13_10645): oligopeptide transport system permease protein [K15581]
- oppC (MID13_10640): oligopeptide transport system permease protein [K15582]
- MID13_10635: ABC transporter ATP-binding protein [K15583]
- cydC (MID13_09400): ATP-binding cassette, subfamily C, bacterial CydC [K16012]
- cydD (MID13_09395): ATP-binding cassette, subfamily C, bacterial CydD [K16013]
- sapA (MID13_05545): cationic peptide transport system substrate-binding protein [K19226]
- MID13_05540: ABC transporter permease subunit [K19227]
- sapC (MID13_05535): cationic peptide transport system permease protein [K19228]
- MID13_05525: ATP-binding cassette domain-containing protein [K19230]
- fecE (MID13_17700): Fe(3+) dicitrate ABC transporter ATP-binding protein FecE [K23184; EC 7.2.2.18]
- MID13_20705: iron-siderophore ABC transporter substrate-binding protein [K23227]
- fhuB (MID13_07375): ferric hydroxamate transport system permease protein [K23228]
- fhuB (MID13_20700): ferric hydroxamate transport system permease protein [K23228]
